DTTP biosynthesis in Flavobacterium columnare

Class: Pyrimidine metabolism. Proteins placed by automatic annotation (unreviewed entries).

Member: thymidylate synthase (EC 2.1.1.45). Genes: thyA (EH230_11005, A0A437UCM7)
  dUMP + (6R)-5,10-methylene-5,6,7,8-tetrahydrofolate = 7,8-dihydrofolate + dTMP [RHEA:12104]
